ZNF92: predicted functional interactions
Reactome functional interaction network. Organism: Homo sapiens.

- ZNF92 has a predicted functional interaction (classifier score) with CSRNP1 (0.92), MEOX2 (0.91), SNAI3 (0.89), ZFP3 (0.89), ZFP37 (0.89), ZIM3 (0.89), ZKSCAN5 (0.92), ZKSCAN8 (0.97), ZNF100 (0.89), ZNF12 (0.88), ZNF138 (0.90), ZNF14 (0.89), ZNF169 (0.96), ZNF180 (0.89), ZNF182 (0.89), ZNF19 (0.89), ZNF2 (0.94), ZNF20 (0.88), ZNF208 (0.89), ZNF213 (0.89), ZNF223 (0.95), ZNF24 (0.89), ZNF253 (0.88), ZNF267 (0.89), ZNF275 (0.88), ZNF28 (0.89), ZNF287 (0.89), ZNF322 (0.90), ZNF324B (0.93), ZNF35 (0.88), ZNF354C (0.89), ZNF383 (0.89), ZNF391 (0.89), ZNF396 (0.91), ZNF397 (0.88), ZNF433 (0.88), ZNF436 (0.88), ZNF449 (0.88), ZNF460 (0.93), ZNF467 (0.93), ZNF491 (0.88), ZNF500 (0.89), ZNF514 (0.97), ZNF534 (0.89), ZNF550 (0.94), ZNF554 (0.88), ZNF555 (0.88), ZNF557 (0.88), ZNF571 (0.89), ZNF575 (0.88), ZNF615 (0.89), ZNF621 (0.91), ZNF630 (0.89), ZNF641 (0.88), ZNF646 (0.88), ZNF680 (0.88), ZNF696 (0.89), ZNF707 (0.94), ZNF726 (0.89), ZNF75D (0.89), ZNF764 (0.94), ZNF777 (0.93), ZNF778 (0.88), ZNF808 (0.89), ZNF90 (0.89), ZSCAN16 (0.88), ZSCAN2 (0.89), ZSCAN20 (0.88), ZSCAN23 (0.89), ZSCAN25 (0.91), ZSCAN30 (0.89), ZSCAN31 (0.89), ZSCAN4 (0.91).